A KEGG organism pathway
Organism: Lachnoclostridium sp. YL32 (Prokaryotes > Bacteria > Clostridia > Lachnoclostridium)
Derived from the reference map by orthology, which does not show that the pathway is active here.

## Genes
A4V08_05290: molecular chaperone HtpG [K04079]
A4V08_17845: tRNA-Met [K14230]
A4V08_22570: tRNA-Met [K14230]
A4V08_26410: tRNA-Met [K14230]
A4V08_05055: molecular chaperone DnaK [K04043]
A4V08_26810: molecular chaperone GroEL [K04077; EC 5.6.1.7]

Name of this pathway: Integrated stress response (ISR) signaling pathway - Lachnoclostridium sp. YL32
KEGG pathway lacy04156
Class: Cellular Processes > Cell growth and death
